One subsystem of EMBL GEMs Collinsella phocaeensis Marseille P3245, a genome-scale metabolic model of Collinsella phocaeensis Marseille P3245: 4 reactions and 3 genes.
The model file names no subsystems; reactions are grouped by the subsystem or pathway that their identifiers have in BiGG, VMH, KEGG or MetaCyc, so a group may be only a fragment of its pathway.

1. Lacaldehyde reductase (R-propane-1,2-diol forming), EC 1.1.1.77
   H+ + D-Lactaldehyde + NADH <=> (R)-Propane-1,2-diol + NAD+  (cytosol)
   Genes: WP_072414656.1

2. Methylglyoxal synthase, EC 4.2.3.3
   Dihydroxyacetone phosphate => Methylglyoxal + Phosphate  (cytosol)
   Genes: none (spontaneous)

3. Lactoylglutathione lyase, EC 4.4.1.5
   Reduced glutathione + Methylglyoxal => (R)-S-Lactoylglutathione  (cytosol)
   Genes: WP_072415578.1

4. Hydroxyacylglutathione hydrolase, EC 3.1.2.6
   H2O + (R)-S-Lactoylglutathione => Reduced glutathione + H+ + D-Lactate  (cytosol)
   Genes: WP_072414335.1

Genes: WP_072414335.1, WP_072414656.1, WP_072415578.1

Subsystem: Methylglyoxal Metabolism